One subsystem of Flavobacterium_frigidarium_S12_bc09_testmultiplegenomes (TheMEMOLab/SalmonMicrobialGenomeAtlas_SMGA), a genome-scale metabolic model of Flavobacterium frigidarium: 6 reactions and 9 genes.
The model file names no subsystems; reactions are grouped by the subsystem or pathway that their identifiers have in BiGG, VMH, KEGG or MetaCyc, so a group may be only a fragment of its pathway.

- 2 H2O + O2 -> 2 Hydrogen peroxide in the cytosol. hydrogen peroxide hydrogen peroxide oxidoreductase (EC 1.11.1.21, 1.11.1.6), encoded by Flavobacterium_frigidarium_S12_bc09__testmultiplegenomes.RAST.CDS.1181 or Flavobacterium_frigidarium_S12_bc09__testmultiplegenomes.RAST.CDS.1888 or Flavobacterium_frigidarium_S12_bc09__testmultiplegenomes.RAST.CDS.704.
- 4 Hydroxy 2 oxoglutarate <-> Pyruvate + Glyoxylate in the cytosol. 4 hydroxy 2 oxoglutarate glyoxylate lyase pyruvate forming (EC 4.1.3.16, 4.1.3.42), encoded by Flavobacterium_frigidarium_S12_bc09__testmultiplegenomes.RAST.CDS.1908 and Flavobacterium_frigidarium_S12_bc09__testmultiplegenomes.RAST.CDS.1908.
- H2O + 10-Formyltetrahydrofolate -> H+ + Formate + 5,6,7,8-Tetrahydrofolate in the cytosol. 10 Formyltetrahydrofolate amidohydrolase (EC 3.5.1.10), encoded by Flavobacterium_frigidarium_S12_bc09__testmultiplegenomes.RAST.CDS.2386.
- Nicotinamide adenine dinucleotide + Formate -> CO2 + Nicotinamide adenine dinucleotide - reduced in the cytosol. Formate NAD plus oxidoreductase (EC 1.17.1.9, 1.2.1.2), encoded by Flavobacterium_frigidarium_S12_bc09__testmultiplegenomes.RAST.CDS.733.
- H2O + 2-Phosphoglycolate -> Phosphate + Glycolate in the cytosol. 2 Phosphoglycolate phosphohydrolase (EC 3.1.3.18), encoded by Flavobacterium_frigidarium_S12_bc09__testmultiplegenomes.RAST.CDS.1286 or Flavobacterium_frigidarium_S12_bc09__testmultiplegenomes.RAST.CDS.2232.
- 2 L-Glutamate + 2 Oxidized ferredoxin <-> 2 H+ + 2-Oxoglutarate + L-Glutamine + 2 Reduced ferredoxin in the cytosol. L glutamate ferredoxin oxidoreductase transaminating (EC 1.4.7.1), encoded by Flavobacterium_frigidarium_S12_bc09__testmultiplegenomes.RAST.CDS.861.

Genes: Flavobacterium_frigidarium_S12_bc09__testmultiplegenomes.RAST.CDS.1181, Flavobacterium_frigidarium_S12_bc09__testmultiplegenomes.RAST.CDS.1888, Flavobacterium_frigidarium_S12_bc09__testmultiplegenomes.RAST.CDS.704, Flavobacterium_frigidarium_S12_bc09__testmultiplegenomes.RAST.CDS.1908, Flavobacterium_frigidarium_S12_bc09__testmultiplegenomes.RAST.CDS.733, Flavobacterium_frigidarium_S12_bc09__testmultiplegenomes.RAST.CDS.2386, Flavobacterium_frigidarium_S12_bc09__testmultiplegenomes.RAST.CDS.1286, Flavobacterium_frigidarium_S12_bc09__testmultiplegenomes.RAST.CDS.2232, Flavobacterium_frigidarium_S12_bc09__testmultiplegenomes.RAST.CDS.861

Subsystem: Glyoxylate and dicarboxylate metabolism